Organism: Chamaesiphon minutus PCC 6605. Proteins placed by automatic annotation (unreviewed entries).

Sub-pathway: L-homocysteine from S-adenosyl-L-homocysteine
Step 1 of 1: adenosylhomocysteinase (EC 3.13.2.1). Genes: ahcY (Cha6605_2699, K9UH22)
  S-adenosyl-L-homocysteine + H2O = L-homocysteine + adenosine [RHEA:21708]

Pathway: L-homocysteine biosynthesis (amino-acid biosynthesis) in Chamaesiphon minutus PCC 6605.
